Protein biosynthesis > organelle machinery > plastidial ribosome > large ribosomal subunit proteome > component psRPL3
Ceratophyllum demersum, MapMan bin assignment (PLAZA 5.0)

Identifier: 17.7.2.1.3
Parent bin: Protein biosynthesis > organelle machinery > plastidial ribosome > large ribosomal subunit proteome

Genes assigned to this bin (2):
- CDE06G1113
- CDE08G1023
